# Salmonella infection - Cinclus cinclus (white-throated dipper)
KEGG pathway ccic05132
Organism: Cinclus cinclus (white-throated dipper) (Eukaryotes > Animals > Birds > Passeriformes)
The steps and any description are KEGG's general ones. This genome's genes are matched to them by orthology.
Only part of this genome's gene assignments is listed here.
Class: Human Diseases > Infectious disease: bacterial

Salmonella infection usually presents as a self-limiting gastroenteritis or the more severe typhoid fever and bacteremia. The common disease-causing Salmonella species in human is a single species, Salmonella enterica, which has numerous serovars. Following intestinal colonization Salmonella inject effector proteins into the host cells using a type III secretion system (T3SS), T3SS1. Then a small group of effector proteins induce rearrangement of the actin cytoskeleton resulting in membrane ruffles and rapid internalization of the bacteria.The T3SS2 is responsible for translocating effector proteins that direct Salmonella-containing vacuole (SCV) maturation. The majority of the bacteria are known to survive and replicate in SCV.

Interactions and regulation (reference wiring, genes placed by orthology):
  Key: -> activation, -| inhibition, => induced expression, =| repressed expression, --- binding, -+- dissociation, ..> indirect effect, -/- lost interaction, ... state change.
  RAB5A/RAB5B/RAB5C --- PIK3C3
  RAB7A/RAB7B --- RILP
  RILP --- the complex of DYNC1H1 group (DYNC1H1, DYNC2H1, DYNC1I1, DYNC1I2, DYNC2LI1, DYNLL1, DYNLL2, DYNLRB1, DYNLT1, DYNLT3, 134050973 [DYNLL]) + DCTN1 group (DCTN1, DCTN2, DCTN3, DCTN4, DCTN5, DCTN6, ACTR1A, ACTR10)
  the complex of DYNC1H1 group + DCTN1 group --- the complex of 134043291 [TUBA] + TUBB6 group (TUBB6, TUBB3, TUBB1, TUBB4B, TUBB, 134043928 [TUBB], 134044228 [TUBB])
  RAB7A/RAB7B --- FYCO1
  FYCO1 --- KIF5C group (KIF5C, KIF5B, KIF5A, KLC4, KLC1)
  KIF5C group --- the complex of 134043291 [TUBA] + TUBB6 group
  ARL8B/ARL8A/134043038 [ARL8] --- PLEKHM2
  PLEKHM2 -> KIF5C group
  the complex of EXOC7 + EXOC2 + EXOC5 --- EXOC4
  PLEKHM2 -| RAB9A/RAB9B
  RAB9A/RAB9B -> M6PR (indirect effect)
  RAB9A/RAB9B --- GCC2
  PFN2/PFN1 -> ACTB/ACTG1/134049229 [ACTB_G1] (indirect effect)
  the complex of ANXA2 + S100A10 --- AHNAK2/AHNAK
  AHNAK2/AHNAK --- ACTB/ACTG1/134049229 [ACTB_G1]
  RALA -> the complex of EXOC2 + EXOC4 + EXOC5
  ARHGEF26 -> RHOG/134049885 [RHOG]
  RHOG/134049885 [RHOG] -> ELMO1/ELMO2
  CDC42 -> NOD1; PAK1 group (PAK1, PAK3, 134050229 [PAK3], 134055786 [PAK3], 134056218 [PAK3], 134056723 [PAK3], 134056892 [PAK3], 134056894 [PAK3], 134056896 [PAK3], 134056897 [PAK3], 134056898 [PAK3], 134056900 [PAK3], 134056901 [PAK3], 134056903 [PAK3], 134056905 [PAK3], 134056929 [PAK3], 134056930 [PAK3], 134056931 [PAK3], 134056932 [PAK3], 134056933 [PAK3], 134056934 [PAK3], 134056936 [PAK3], 134056937 [PAK3], 134056938 [PAK3], 134056939 [PAK3], 134056940 [PAK3], 134056941 [PAK3], 134056942 [PAK3], 134056943 [PAK3], 134056944 [PAK3], 134056945 [PAK3], 134056947 [PAK3], 134056948 [PAK3], 134056949 [PAK3], 134056950 [PAK3], 134056951 [PAK3], 134056952 [PAK3], 134056953 [PAK3], 134056954 [PAK3], 134056955 [PAK3], 134056956 [PAK3], 134056957 [PAK3], 134056958 [PAK3], 134056959 [PAK3], 134056960 [PAK3], 134056961 [PAK3], 134056962 [PAK3], 134056963 [PAK3], 134056964 [PAK3], 134056965 [PAK3], 134056966 [PAK3], 134056967 [PAK3], 134057102 [PAK3], 134057452 [PAK3], 134057454 [PAK3], 134057455 [PAK3], 134057456 [PAK3], 134057633 [PAK3]) (indirect effect)
  PAK1 group -> MYO6; RAF1 (phosphorylation)
  MYO6 -> PIK3CB group (PIK3CB, PIK3CA, PIK3CD, PIK3CG, PIK3C2G, PIK3C2A, PIK3C2B) (indirect effect)
  PIK3CB group is linked to CYTH4/CYTH3/CYTH1 via Phosphatidylinositol-3,4,5-trisphosphate
  PIK3CB group is linked to SNX9/SNX33/SNX18 via 1-Phosphatidyl-1D-myo-inositol 3,4-bisphosphate
  SNX9/SNX33/SNX18 -> WASL; DNM2 (indirect effect)
  CYTH4/CYTH3/CYTH1 -> ARF6
  ARF6 -> ARF1
  ARF1 -> the complex of WASF3/134050122 [WASF3] + ABI1 + NCKAP1/NCKAP1L + CYFIP1/CYFIP2
  the complex of WASF3/134050122 [WASF3] + ABI1 + NCKAP1/NCKAP1L + CYFIP1/CYFIP2 -> ACTR2 group (ACTR2, ACTR3B, ACTR3, ARPC5, ARPC5L, ARPC4, ARPC1B, ARPC1A, ARPC2)
  ACTR2 group -> ACTB/ACTG1/134049229 [ACTB_G1]
  RAF1 -> MAP2K1/MAP2K2 (phosphorylation)
  MAP2K1/MAP2K2 -> MAPK1 (phosphorylation)
  MAPK1 -> JUN
  JUN => 134057092 [TNF]; IL1B; IL6; 134044729 [IL8]
  NOD1 -> RIPK2/134048502 [RIPK2]
  RIPK2/134048502 [RIPK2] -> the complex of NFKB1 + RELA (indirect effect)
  the complex of NFKB1 + RELA => 134057092 [TNF]; IL1B; IL6; 134044729 [IL8]
  RHOA -> ROCK2
  RHOA -> NOD1 (indirect effect)
  ROCK2 -> FHOD1; MYL2/MYL9/MYL10 (phosphorylation)
  RAC1 -> NOD1; PAK1 group (indirect effect)
  RAC1 -> the complex of WASF3/134050122 [WASF3] + ABI1 + NCKAP1/NCKAP1L + CYFIP1/CYFIP2
  HSP90AB1/HSP90AA1/HSP90B1 -> RIPK2/134048502 [RIPK2]
  CSE1L -> KPNA1/KPNA3/KPNA4
  KPNA1/KPNA3/KPNA4 -> the complex of NFKB1 + RELA
  the complex of LY96 + TLR4 -> the complex of MYD88 + TIRAP
  the complex of MYD88 + TIRAP -> IRAK4
  IRAK4 -> TRAF6
  TRAF6 -> the complex of MAP3K7 + TAB1/TAB2/TAB3
  the complex of MAP3K7 + TAB1/TAB2/TAB3 -> the complex of IKBKB + CHUK + IKBKG; MAP2K3/MAP2K6; MAP2K4/MAP2K7 (phosphorylation)
  the complex of IKBKB + CHUK + IKBKG -> NFKBIA; RPS3 (phosphorylation)
  NFKBIA -+- the complex of NFKB1 + RELA
  RPS3 -> the complex of NFKB1 + RELA
  MAP2K4/MAP2K7 -> MAPK10/MAPK8/MAPK9 (phosphorylation)
  MAPK10/MAPK8/MAPK9 -> JUN (phosphorylation)
  MAP2K3/MAP2K6 -> MAPK1; MAPK11 group (MAPK11, MAPK12, MAPK13, MAPK14) (phosphorylation)
  MAPK11 group -> JUN
  the complex of TLR2/134044494 [TLR2] + 134044297 [TLR6] -> the complex of MYD88 + TIRAP
  the complex of MYD88 + TIRAP -> IRAK4
  SKP1 -> NFKBIA (ubiquitination)
  TLR5 -> MYD88
  MYD88 -> IRAK4
  HRAS -> RAF1
  CTNNB1 -> TCF7/TCF7L2/LEF1
  TCF7/TCF7L2/LEF1 => MYC
  134057092 [TNF] -> TNFRSF1A
  TNFRSF1A -> the complex of TRADD + TRAF2 + RIPK1 + 134041185 [BIRC2_3]
  the complex of TRADD + TRAF2 + RIPK1 + 134041185 [BIRC2_3] -> the complex of MAP3K7 + TAB1/TAB2/TAB3; FADD
  FADD -> 134047130 [CASP8]/134047475 [CASP8]
  134047130 [CASP8]/134047475 [CASP8] -> CASP3; CASP7
  GAPDH -> the complex of TRADD + TRAF2 + RIPK1 + 134041185 [BIRC2_3]
  RHOB/RHOH -> AKT3/AKT1 (indirect effect)
  AKT3/AKT1 -| CASP3 (indirect effect)
  TRAF6 -| BCL2 (indirect effect)
  TRAF6 -> BAK1 (indirect effect)
  BAK1 -> 134045773 [CYC] (indirect effect)
  TNFSF10 -> 134054742 [TNFRSF10A_B]
  134054742 [TNFRSF10A_B] -> FADD

Genes:
  GAPDH (134056494): (RefSeq) glyceraldehyde-3-phosphate dehydrogenase [K00134; EC 1.2.1.12]
  PIK3C3 (134056347): (RefSeq) phosphatidylinositol 3-kinase catalytic subunit type 3 isoform X1 [K00914; EC 2.7.1.137]
  PIK3CB (134047620): (RefSeq) phosphatidylinositol 4,5-bisphosphate 3-kinase catalytic subunit beta isoform [K00922; EC 2.7.1.153]
  PIK3CA (134047947): (RefSeq) phosphatidylinositol 4,5-bisphosphate 3-kinase catalytic subunit alpha isoform [K00922; EC 2.7.1.153]
  PIK3CD (134052955): (RefSeq) phosphatidylinositol 4,5-bisphosphate 3-kinase catalytic subunit delta isoform isoform X1 [K00922; EC 2.7.1.153]
  PIK3C2G (134043361): (RefSeq) phosphatidylinositol 3-kinase C2 domain-containing subunit gamma [K00923; EC 2.7.1.154]
  PIK3C2A (134045871): (RefSeq) phosphatidylinositol 4-phosphate 3-kinase C2 domain-containing subunit alpha isoform X1 [K00923; EC 2.7.1.154]
  PIK3C2B (134053985): (RefSeq) phosphatidylinositol 4-phosphate 3-kinase C2 domain-containing subunit beta [K00923; EC 2.7.1.154]
  CTNNB1 (134046495): catenin beta 1 [K02105]
  BCL2 (134047939): apoptosis regulator Bcl-2 [K02161]
  CASP3 (134044374): (RefSeq) caspase-3 [K02187; EC 3.4.22.56]
  FADD (134044981): FAS-associated death domain protein [K02373]
  NFKB1 (134044035): nuclear factor NF-kappa-B p105 subunit [K02580]
  TCF7 (134049701): transcription factor 7 [K02620]
  HRAS (134044786): GTPase HRas [K02833]
  RIPK1 (134047845): (RefSeq) receptor-interacting serine/threonine-protein kinase 1 [K02861; EC 2.7.11.1]
  RPS3 (134055063): small subunit ribosomal protein S3e [K02985]
  SKP1 (134049702): S-phase kinase-associated protein 1 [K03094]
  134057092: tumor necrosis factor superfamily, member 2 [K03156]
  TNFRSF1A (134056323): tumor necrosis factor receptor superfamily member 1A [K03158]
  TRADD (134048444): tumor necrosis factor receptor type 1-associated DEATH domain protein [K03171]
  TRAF2 (134051860): (RefSeq) TNF receptor-associated factor 2 isoform X1 [K03173; EC 2.3.2.27]
  TRAF6 (134045335): (RefSeq) TNF receptor-associated factor 6 isoform X1 [K03175; EC 2.3.2.27]
  TXN2 (134043592): thioredoxin [K03671]
  134056633: thioredoxin [K03671]
  HSP90AB1 (134042647): molecular chaperone HtpG [K04079]
  HSP90AA1 (134045709): molecular chaperone HtpG [K04079]
  RAF1 (134048804): (RefSeq) RAF proto-oncogene serine/threonine-protein kinase isoform X1 [K04366; EC 2.7.11.1]
  MAP2K1 (134049356): (RefSeq) dual specificity mitogen-activated protein kinase kinase 1 [K04368; EC 2.7.12.2]
  MAP2K2 (134054283): (RefSeq) dual specificity mitogen-activated protein kinase kinase 2 isoform X1 [K04369; EC 2.7.12.2]
  MAPK1 (134050762): (RefSeq) mitogen-activated protein kinase 1 [K04371; EC 2.7.11.24]
  MYC (134043428): Myc proto-oncogene protein [K04377]
  RAC1 (134050682): Ras-related C3 botulinum toxin substrate 1 [K04392]
  CDC42 (134052973): cell division control protein 42 [K04393]
  CASP7 (134045925): (RefSeq) caspase-7 isoform X1 [K04397; EC 3.4.22.60]
  134047130: caspase-8-like [K04398; EC 3.4.22.61]
  134047475: caspase-8-like [K04398; EC 3.4.22.61]
  TAB1 (134043216): TAK1-binding protein 1 [K04403]
  TAB2 (134041937): TAK1-binding protein 2 [K04404]
  PAK1 (134056946): (RefSeq) serine/threonine-protein kinase PAK 1 isoform X1 [K04409; EC 2.7.11.1]
  MAP3K7 (134042471): (RefSeq) mitogen-activated protein kinase kinase kinase 7 isoform X1 [K04427; EC 2.7.11.25]
  MAP2K4 (134051938): (RefSeq) dual specificity mitogen-activated protein kinase kinase 4 [K04430; EC 2.7.12.2]
  MAP2K7 (134055478): (RefSeq) LOW QUALITY PROTEIN: dual specificity mitogen-activated protein kinase kinase 7 [K04431; EC 2.7.12.2]
  MAP2K3 (134050683): (RefSeq) dual specificity mitogen-activated protein kinase kinase 3 isoform X1 [K04432; EC 2.7.12.2]
  MAP2K6 (134052000): (RefSeq) dual specificity mitogen-activated protein kinase kinase 6 [K04433; EC 2.7.12.2]
  MAPK10 (134044593): (RefSeq) mitogen-activated protein kinase 10 isoform X1 [K04440; EC 2.7.11.24]
  MAPK8 (134046418): (RefSeq) mitogen-activated protein kinase 8 isoform X1 [K04440; EC 2.7.11.24]
  MAPK9 (134049730): (RefSeq) mitogen-activated protein kinase 9 isoform X1 [K04440; EC 2.7.11.24]
  MAPK11 (134043034): (RefSeq) mitogen-activated protein kinase 11 [K04441; EC 2.7.11.24]
  MAPK12 (134043510): (RefSeq) mitogen-activated protein kinase 12 isoform X1 [K04441; EC 2.7.11.24]
  MAPK13 (134054227): (RefSeq) mitogen-activated protein kinase 13 isoform X1 [K04441; EC 2.7.11.24]
  MAPK14 (134054228): (RefSeq) mitogen-activated protein kinase 14 isoform X1 [K04441; EC 2.7.11.24]
  JUN (134046680): transcription factor AP-1 [K04448]
  AKT3 (134042645): (RefSeq) RAC-gamma serine/threonine-protein kinase [K04456; EC 2.7.11.1]
  AKT1 (134045155): (RefSeq) RAC-alpha serine/threonine-protein kinase [K04456; EC 2.7.11.1]
  CHUK (134046469): (RefSeq) inhibitor of nuclear factor kappa-B kinase subunit alpha [K04467; EC 2.7.11.10]
  TCF7L2 (134046114): transcription factor 7-like 2 [K04491]
  LEF1 (134044534): lymphoid enhancer-binding factor 1 [K04492]
  RHOA (134048567): Ras homolog gene family, member A [K04513]
  IL1B (134054759): interleukin 1 beta [K04519]
  DCTN1 (134044627): dynactin 1 [K04648]
  TNFSF10 (134047773): tumor necrosis factor ligand superfamily member 10 [K04721]
  134054742: tumor necrosis factor receptor superfamily member 10A/B [K04722]
  MYD88 (134044353): myeloid differentiation primary response protein MyD88 [K04729]
  IRAK4 (134043528): (RefSeq) interleukin-1 receptor-associated kinase 4 isoform X1 [K04733; EC 2.7.11.1]
  NFKBIA (134045063): NF-kappa-B inhibitor alpha [K04734]
  RELA (134055640): transcription factor p65 [K04735]
  LY96 (134049769): lymphocyte antigen 96 [K05400]
  TIRAP (134053611): toll-interleukin 1 receptor (TIR) domain-containing adaptor protein [K05403]
  IL6 (134049376): interleukin 6 [K05405]
  IL18 (134053605): interleukin 18 [K05482]
  134049229: actin beta/gamma 1 [K05692]
  ACTB (134050728): actin beta/gamma 1 [K05692]
  ACTG1 (134051894): actin beta/gamma 1 [K05692]
  PAK3 (134049894): (RefSeq) serine/threonine-protein kinase PAK 3 isoform X1 [K05733; EC 2.7.11.1]
  134050229: serine/threonine-protein kinase PAK 3-like [K05733; EC 2.7.11.1]
  134055786: serine/threonine-protein kinase PAK 3-like [K05733; EC 2.7.11.1]
  134056218: serine/threonine-protein kinase PAK 3-like [K05733; EC 2.7.11.1]
  134056723: uncharacterized protein LOC134056723 [K05733; EC 2.7.11.1]
  134056892: LOW QUALITY PROTEIN: uncharacterized protein LOC134056892 [K05733; EC 2.7.11.1]
  134056894: LOW QUALITY PROTEIN: serine/threonine-protein kinase pak-1-like [K05733; EC 2.7.11.1]
  134056896: LOW QUALITY PROTEIN: serine/threonine-protein kinase PAK 3-like [K05733; EC 2.7.11.1]
  134056897: LOW QUALITY PROTEIN: uncharacterized protein LOC134056897 [K05733; EC 2.7.11.1]
  134056898: LOW QUALITY PROTEIN: serine/threonine-protein kinase pak-1-like [K05733; EC 2.7.11.1]
  134056900: serine/threonine-protein kinase PAK 3-like [K05733; EC 2.7.11.1]
  134056901: LOW QUALITY PROTEIN: uncharacterized protein LOC134056901 [K05733; EC 2.7.11.1]
  134056903: LOW QUALITY PROTEIN: uncharacterized protein LOC134056903 [K05733; EC 2.7.11.1]
  134056905: LOW QUALITY PROTEIN: serine/threonine-protein kinase PAK 3-like [K05733; EC 2.7.11.1]
  134056929: serine/threonine-protein kinase PAK 3-like [K05733; EC 2.7.11.1]
  134056930: serine/threonine-protein kinase PAK 3-like [K05733; EC 2.7.11.1]
  134056931: serine/threonine-protein kinase PAK 3-like [K05733; EC 2.7.11.1]
  134056932: serine/threonine-protein kinase PAK 3-like [K05733; EC 2.7.11.1]
  134056933: serine/threonine-protein kinase PAK 3-like [K05733; EC 2.7.11.1]
  134056934: serine/threonine-protein kinase PAK 3-like [K05733; EC 2.7.11.1]
  134056936: serine/threonine-protein kinase PAK 3-like [K05733; EC 2.7.11.1]
  134056937: serine/threonine-protein kinase PAK 3-like [K05733; EC 2.7.11.1]
  134056938: serine/threonine-protein kinase PAK 3-like [K05733; EC 2.7.11.1]
  134056939: serine/threonine-protein kinase PAK 3-like [K05733; EC 2.7.11.1]
  134056940: serine/threonine-protein kinase PAK 3-like [K05733; EC 2.7.11.1]
  134056941: serine/threonine-protein kinase PAK 3-like [K05733; EC 2.7.11.1]
  134056942: serine/threonine-protein kinase PAK 3-like [K05733; EC 2.7.11.1]
  134056943: serine/threonine-protein kinase PAK 3-like [K05733; EC 2.7.11.1]
  134056944: serine/threonine-protein kinase PAK 3-like [K05733; EC 2.7.11.1]
  134056945: serine/threonine-protein kinase PAK 3-like [K05733; EC 2.7.11.1]
  134056947: serine/threonine-protein kinase PAK 3-like [K05733; EC 2.7.11.1]
  134056948: serine/threonine-protein kinase PAK 3-like [K05733; EC 2.7.11.1]
  134056949: serine/threonine-protein kinase PAK 3-like [K05733; EC 2.7.11.1]
  134056950: serine/threonine-protein kinase PAK 3-like [K05733; EC 2.7.11.1]
  134056951: serine/threonine-protein kinase PAK 3-like [K05733; EC 2.7.11.1]
  134056952: serine/threonine-protein kinase PAK 3-like [K05733; EC 2.7.11.1]
  134056953: serine/threonine-protein kinase PAK 3-like [K05733; EC 2.7.11.1]
  134056954: serine/threonine-protein kinase PAK 3-like [K05733; EC 2.7.11.1]
  134056955: serine/threonine-protein kinase PAK 3-like [K05733; EC 2.7.11.1]
  134056956: serine/threonine-protein kinase PAK 3-like [K05733; EC 2.7.11.1]
  134056957: serine/threonine-protein kinase PAK 3-like [K05733; EC 2.7.11.1]
  134056958: serine/threonine-protein kinase PAK 3-like [K05733; EC 2.7.11.1]
  134056959: serine/threonine-protein kinase PAK 3-like [K05733; EC 2.7.11.1]
  134056960: serine/threonine-protein kinase PAK 3-like [K05733; EC 2.7.11.1]
  134056961: serine/threonine-protein kinase PAK 3-like [K05733; EC 2.7.11.1]
  134056962: serine/threonine-protein kinase PAK 3-like [K05733; EC 2.7.11.1]
  134056963: serine/threonine-protein kinase PAK 3-like [K05733; EC 2.7.11.1]
  134056964: serine/threonine-protein kinase PAK 3-like [K05733; EC 2.7.11.1]
  134056965: serine/threonine-protein kinase PAK 3-like [K05733; EC 2.7.11.1]
  134056966: serine/threonine-protein kinase PAK 3-like [K05733; EC 2.7.11.1]
  134056967: serine/threonine-protein kinase PAK 3-like [K05733; EC 2.7.11.1]
  134057102: serine/threonine-protein kinase PAK 3-like [K05733; EC 2.7.11.1]
  134057452: serine/threonine-protein kinase PAK 1-like [K05733; EC 2.7.11.1]
  134057454: serine/threonine-protein kinase PAK 3-like [K05733; EC 2.7.11.1]
  134057455: mitogen-activated protein kinase kinase kinase 6-like [K05733; EC 2.7.11.1]
  134057456: serine/threonine-protein kinase PAK 3-like [K05733; EC 2.7.11.1]
  134057633: serine/threonine-protein kinase PAK 3-like [K05733; EC 2.7.11.1]
  CYFIP1 (134041303): cytoplasmic FMR1 interacting protein [K05749]
  CYFIP2 (134049440): cytoplasmic FMR1 interacting protein [K05749]
  NCKAP1 (134052308): NCK-associated protein 1 [K05750]
  NCKAP1L (134054983): NCK-associated protein 1 [K05750]
  ARPC5 (134046842): actin related protein 2/3 complex, subunit 5 [K05754]
  ARPC5L (134051803): actin related protein 2/3 complex, subunit 5 [K05754]
  ARPC4 (134048634): actin related protein 2/3 complex, subunit 4 [K05755]
  ARPC1B (134050405): actin related protein 2/3 complex, subunit 1A/1B [K05757]
  ARPC1A (134050423): actin related protein 2/3 complex, subunit 1A/1B [K05757]
  ARPC2 (134047187): actin related protein 2/3 complex, subunit 2 [K05758]
  PFN2 (134047790): profilin [K05759]
  PFN1 (134055761): profilin [K05759]
  134050122: WAS protein family, member 3 [K06083]
  WASF3 (134057694): WAS protein family, member 3 [K06083]
  EXOC4 (134043738): exocyst complex component 4 [K06111]
  PTPRC (134046612): (RefSeq) receptor-type tyrosine-protein phosphatase C isoform X1 [K06478; EC 3.1.3.48]
  PODXL (134043740): podocalyxin-like [K06817]
  EXOC7 (134051918): exocyst complex component 7 [K07195]
  IKBKB (134054593): (RefSeq) inhibitor of nuclear factor kappa-B kinase subunit beta isoform X1 [K07209; EC 2.7.11.10]
  IKBKG (134055638): inhibitor of nuclear factor kappa-B kinase subunit gamma [K07210]
  134043291: tubulin alpha-3 chain [K07374]
  TUBB6 (134041327): tubulin beta [K07375]
  134043928: tubulin beta [K07375]
  134044228: tubulin beta [K07375]
  TUBB3 (134048485): tubulin beta [K07375]
  TUBB1 (134051480): tubulin beta [K07375]
  TUBB4B (134051845): tubulin beta [K07375]
  TUBB (134055820): tubulin beta [K07375]
  RALA (134047147): Ras-related protein Ral-A [K07834]
  RHOB (134041599): Ras homolog gene family, member B [K07856]
  RHOG (134041435): Ras homolog gene family, member G [K07863]
  134049885: Ras homolog gene family, member G [K07863]
  RHOJ (134045195): Ras homolog gene family, member J [K07864]
  RHOH (134044307): Ras homolog gene family, member H [K07873]
  RAB5A (134053585): Ras-related protein Rab-5A [K07887]
  RAB5B (134054943): Ras-related protein Rab-5B [K07888]
  RAB5C (134053206): Ras-related protein Rab-5C [K07889]
  RAB7A (134048752): (RefSeq) ras-related protein Rab-7a [K07897; EC 3.6.5.2]
  RAB7B (134054133): Ras-related protein Rab-7B [K07898]
  RAB9A (134041358): Ras-related protein Rab-9A [K07899]
  RAB9B (134050088): Ras-related protein Rab-9B [K07900]
  ARF1 (134051804): ADP-ribosylation factor 1/2 [K07937]
  ARF6 (134045819): ADP-ribosylation factor 6 [K07941]
  134043038: ADP-ribosylation factor-like protein 8 [K07955]
  ARL8B (134048639): ADP-ribosylation factor-like protein 8 [K07955]
  ARL8A (134054004): ADP-ribosylation factor-like protein 8 [K07955]
  NOD1 (134046328): nucleotide-binding oligomerization domain-containing protein 1 [K08727]
  134045773: cytochrome c [K08738]
  134048502: receptor-interacting serine/threonine-protein kinase 2-like [K08846; EC 2.7.11.1]
  RIPK2 (134050004): (RefSeq) receptor-interacting serine/threonine-protein kinase 2 [K08846; EC 2.7.11.1]
  MLKL (134048413): (RefSeq) mixed lineage kinase domain-like protein [K08849; EC 2.7.11.1]
  HSP90B1 (134043577): heat shock protein 90kDa beta [K09487]
  134044729: interleukin-8-like [K10030]
  M6PR (134041143): cation-dependent mannose-6-phosphate receptor [K10089]
  TLR2 (134044493): toll-like receptor 2 [K10159]
  134044494: toll-like receptor 2 [K10159]
  TLR4 (134051699): toll-like receptor 4 [K10160]
  TLR5 (134042189): toll-like receptor 5 [K10168]
  134044297: toll-like receptor 6 [K10169]
  MYL2 (134050791): myosin regulatory light chain 2 [K10351]
  MYO6 (134041691): myosin VI [K10358]
  KIF5C (134047320): (RefSeq) kinesin heavy chain isoform X1 [K10396; EC 5.6.1.3]
  KIF5B (134052451): (RefSeq) kinesin-1 heavy chain [K10396; EC 5.6.1.3]
  KIF5A (134054884): (RefSeq) kinesin heavy chain [K10396; EC 5.6.1.3]
  KLC4 (134042803): kinesin light chain [K10407]
  KLC1 (134045734): kinesin light chain [K10407]
  DYNC1H1 (134045708): dynein cytoplasmic 1 heavy chain [K10413]
  DYNC2H1 (134057590): dynein cytoplasmic 2 heavy chain [K10414]
  DYNC1I1 (134045349): dynein cytoplasmic 1 intermediate chain [K10415]
  DYNC1I2 (134047214): dynein cytoplasmic 1 intermediate chain [K10415]
  DYNC2LI1 (134042141): dynein cytoplasmic 2 light intermediate chain [K10417]
  DYNLL1 (134050763): dynein light chain LC8-type [K10418]
  134050973: dynein light chain LC8-type [K10418]
  DYNLL2 (134052425): dynein light chain LC8-type [K10418]
  DYNLRB1 (134051238): dynein light chain roadblock-type [K10419]
  DYNLT1 (134041858): dynein light chain Tctex-type 1/3 [K10420]
  DYNLT3 (134058091): dynein light chain Tctex-type 1/3 [K10420]
  DCTN2 (134054924): dynactin 2 [K10424]
  DCTN3 (134056511): dynactin 3 [K10425]
  DCTN4 (134049575): dynactin 4 [K10426]
  DCTN5 (134050499): dynactin 5 [K10427]
  DCTN6 (134044703): dynactin 6 [K10428]
  ELMO1 (134054210): engulfment and cell motility protein 1 [K12366]
  MYL9 (134051173): myosin regulatory light chain 9 [K12755]
  MYL10 (134052514): myosin regulatory light chain 10 [K12756]
  TAB3 (134041385): TAK1-binding protein 3 [K12793]
  ARHGEF26 (134047833): Rho guanine nucleotide exchange factor 26 [K13744]
  RILP (134052649): Rab-interacting lysosomal protein [K13883]
  BAK1 (134053973): Bcl-2 homologous antagonist/killer [K14021]
  PLEKHM2 (134052998): pleckstrin homology domain-containing family M member 2 [K15348]
  134041185: baculoviral IAP repeat-containing protein 2/3 [K16060]
  ACTR1A (134045896): centractin [K16575]
  ACTR10 (134045244): actin-related protein 10 [K16576]
  ANXA2 (134048987): annexin A2 [K17092]
  ACTR2 (134042773): actin-related protein 2 [K17260]
  S100A10 (134055291): protein S100-A10 [K17274]
  ROCK2 (134042409): (RefSeq) rho-associated protein kinase 2 isoform X1 [K17388; EC 2.7.11.39]
  EXOC2 (134047874): exocyst complex component 2 [K17637]
  SNX9 (134041854): sorting nexin-9/18/33 [K17923]
  SNX33 (134049192): sorting nexin-9/18/33 [K17923]
  SNX18 (134056706): sorting nexin-9/18/33 [K17923]
  CSE1L (134051342): exportin-2 (importin alpha re-exporter) [K18423]
  CYTH4 (134043188): cytohesin [K18441]
  CYTH3 (134050404): cytohesin [K18441]
  CYTH1 (134051912): cytohesin [K18441]
  ACTR3B (134044486): actin-related protein 3 [K18584]
  ACTR3 (134047257): actin-related protein 3 [K18584]
  ELMO2 (134051228): engulfment and cell motility protein 2 [K18985]
  EXOC5 (134045787): exocyst complex component 5 [K19984]
  VPS16 (134044622): vacuolar protein sorting-associated protein 16 [K20180]
  VPS18 (134045344): vacuolar protein sorting-associated protein 18 [K20181]
  VPS33A (134050746): vacuolar protein sorting-associated protein 33A [K20182]
  VPS39 (134044798): Vam6/Vps39-like protein vacuolar protein sorting-associated protein 39 [K20183]
  VPS41 (134047176): vacuolar protein sorting-associated protein 41 [K20184]
  GCC2 (134058013): GRIP and coiled-coil domain-containing protein 2 [K20282]
  PIK3CG (134042887): (RefSeq) phosphatidylinositol 4,5-bisphosphate 3-kinase catalytic subunit gamma isoform [K21289; EC 2.7.1.153]
  FYCO1 (134054008): FYVE and coiled-coil domain-containing protein 1 [K21954]
  PLEKHM1 (134053201): pleckstrin homology domain-containing family M member 1 [K23282]
  DNM2 (134055453): (RefSeq) dynamin-2 isoform X1 [K23484; EC 3.6.5.5]
  KPNA3 (134041239): importin subunit alpha-4/3 [K23583]
  KPNA4 (134047689): importin subunit alpha-4/3 [K23583]
  WASL (134043041): neural Wiskott-Aldrich syndrome protein [K23612]
  ABI1 (134052647): abl interactor 1 [K23649]
  AHNAK2 (134045583): neuroblast differentiation-associated protein AHNAK [K23934]
  AHNAK (134055646): neuroblast differentiation-associated protein AHNAK [K23934]
  ACBD3 (134042195): Golgi resident protein GCP60 [K23935]
  FHOD1 (134048509): FH1/FH2 domain-containing protein 1 [K23938]
  KPNA1 (134058282): importin subunit alpha-5 [K23940]
